Galactose metabolism in Gimesia chilikensis

Class: Carbohydrate metabolism. Proteins placed by automatic annotation (unreviewed entries).

Member: UDP-glucose 4-epimerase (EC 5.1.3.2). Genes: galE_2 (HG66A1_29120, A0A517PP22)
  UDP-alpha-D-glucose = UDP-alpha-D-galactose [RHEA:22168]
